Organism: Arabidopsis halleri
Source: PlantRegMap
Method: promoter scan with the factor's binding motif, no further support

Genes with the motif in their promoter (117):
Araha.0028s0016, Araha.0111s0005, Araha.0152s0004, Araha.0632s0016, Araha.1089s0001, Araha.10949s0001, Araha.10984s0002, Araha.11097s0007, Araha.11223s0001, Araha.11532s0002, Araha.1153s0004, Araha.12076s0002, Araha.12210s0015, Araha.12450s0007, Araha.12544s0002, Araha.12798s0009, Araha.12988s0005, Araha.13116s0001, Araha.13116s0004, Araha.1329s0015, Araha.13314s0001, Araha.13738s0001, Araha.1412s0005, Araha.14227s0009, Araha.14757s0001,
Araha.1505s0003, Araha.15452s0003, Araha.15691s0002, Araha.1645s0001, Araha.16488s0004, Araha.16488s0009, Araha.1744s0015, Araha.17613s0009, Araha.1835s0008, Araha.18444s0005, Araha.18703s0002, Araha.18757s0001, Araha.19152s0001, Araha.1975s0002, Araha.19829s0003, Araha.20031s0002, Araha.2017s0001, Araha.2050s0009, Araha.2109s0001, Araha.2112s0004, Araha.2124s0003, Araha.2190s0003, Araha.22789s0001, Araha.22999s0005, Araha.22999s0006,
Araha.2309s0002, Araha.23599s0007, Araha.23752s0003, Araha.24198s0001, Araha.2471s0009, Araha.24726s0001, Araha.2499s0007, Araha.25987s0001, Araha.26432s0001, Araha.26827s0001, Araha.27116s0002, Araha.2717s0007, Araha.27797s0006, Araha.2867s0005, Araha.2912s0006, Araha.30351s0004, Araha.30462s0001, Araha.30494s0001, Araha.3093s0005, Araha.3111s0009, Araha.31732s0001, Araha.3202s0011, Araha.3202s0012, Araha.3212s0008, Araha.3284s0003,
Araha.3364s0002, Araha.3367s0001, Araha.34230s0008, Araha.35568s0001, Araha.35994s0001, Araha.37046s0001, Araha.37396s0001, Araha.37449s0002, Araha.3845s0010, Araha.38602s0003, Araha.3931s0006, Araha.40272s0001, Araha.4080s0006, Araha.4235s0004, Araha.42552s0002, Araha.45365s0002, Araha.4538s0020, Araha.4571s0001, Araha.4581s0001, Araha.46505s0001, Araha.4706s0034, Araha.48111s0001, Araha.4940s0004, Araha.4940s0005, Araha.4940s0009,
Araha.50979s0001, Araha.5159s0002, Araha.5204s0004, Araha.5329s0003, Araha.5367s0002, Araha.5396s0006, Araha.5904s0006, Araha.6098s0004, Araha.6334s0003, Araha.6662s0002, Araha.6808s0006, Araha.6929s0003, Araha.70919s0001, Araha.7902s0004, Araha.8126s0002, Araha.8233s0001, Araha.8629s0003

Regulon: Araha.3286s0004 targets
